701042.4 (emmamglass/ProbioticsAndWomensHealth): Thiamine metabolism
Organism: Mycobacterium marseillense
8 reactions and 9 genes.
The model file names no subsystems; reactions are grouped by the subsystem or pathway that their identifiers have in BiGG, VMH, KEGG or MetaCyc, so a group may be only a fragment of its pathway.
Gene identifiers with a prefix, such as mmal:CKJ54_15930, appear to be sequence matches in KEGG and can belong to other species.

1. 1-Deoxy-D-Xylulose-5-Phosphate Synthase (rxn27845_c), EC 2.2.1.7
   Pyruvate + H+ + Glyceraldehyde3-phosphate → CO2 + 1-deoxy-D-xylulose5-phosphate  (cytosol)
   Genes: mmal:CKJ54_15930

2. glycine oxidase (rxn07295_c), EC 1.4.3.19
   Glycine → Iminoglycine + 2 H+  (cytosol)
   Genes: mmal:CKJ54_22170

3. Hydroxymethylpyrimidine Kinase (Phosphorylating) (rxn28046_c), EC 2.7.1.49
   Toxopyrimidine + ATP ⇌ ADP + H+ + 4-Amino-5-phosphomethyl-2-methylpyrimidine  (cytosol)
   Genes: mmal:CKJ54_22060

4. Hydroxymethylpyrimidine Phosphokinase (rxn28109_c), EC 2.7.4.7
   4-Amino-5-phosphomethyl-2-methylpyrimidine + ATP ⇌ 4-Amino-2-methyl-5-diphosphomethylpyrimidine + ADP  (cytosol)
   Genes: mmal:CKJ54_22060

5. Tmp-Ppase (rxn29006_c), EC 2.5.1.3
   4-Methyl-5--2-phosphoethyl-thiazole + H+ + 4-Amino-2-methyl-5-diphosphomethylpyrimidine ⇌ PPi + Thiamine phosphate  (cytosol)
   Genes: mmal:CKJ54_22175

6. Rxnqt-4191.D (rxn33098_c), EC 3.1.3.-, 3.1.3.100, 3.1.3.2
   Thiamine phosphate + H2O → Thiamin + Phosphate + H+  (cytosol)
   Genes: psuu:Psuf_007680 or llm:llmg_1854 or mmal:CKJ54_19165

7. Thiamin Diphosphate Phosphohydrolase (rxn31790_c), EC 3.6.1.15
   H2O + TPP ⇌ Phosphate + H+ + Thiamine phosphate  (cytosol)
   Genes: psuu:Psuf_007680 or mmal:CKJ54_19165

8. ATP:thiamin-phosphate phosphotransferase (rxn38718_c), EC 2.7.4.16
   ATP + Thiamine phosphate → ADP + TPP  (cytosol)
   Genes: nhl:Nhal_2448 or mmal:CKJ54_17275